GDP-L-fucose biosynthesis via de novo pathway in Mastigocoleus testarum BC008

Class: Nucleotide-sugar biosynthesis. Proteins placed by automatic annotation (unreviewed entries).

Sub-pathway: GDP-L-fucose from GDP-alpha-D-mannose
Step 2 of 2: GDP-L-fucose synthase (EC 1.1.1.271). Genes: fcl (BC008_39330, A0A0V7ZFM7)
  GDP-beta-L-fucose + NADP(+) = GDP-4-dehydro-alpha-D-rhamnose + NADPH + H(+) [RHEA:18885]
